Organism: Lactuca sativa
Source: MapMan bin assignment (PLAZA 5.0)

Genes assigned to this bin (1):
- Lsat_1_v5_gn_7_91800

MapMan bin: Photosynthesis > photophosphorylation > cytochrome b6/f complex > assembly > CCB cytochrome b6 maturation system (system IV) > assembly factor (CCB4)
Identifier: 1.1.2.9.1.4
Parent bin: Photosynthesis > photophosphorylation > cytochrome b6/f complex > assembly > CCB cytochrome b6 maturation system (system IV)
